Lactobacillus kefiri strain OG2 (Tjmoutinho/Lactobacillus): Pantothenate and CoA biosynthesis
Organism: Lentilactobacillus kefiri
10 reactions and 7 genes.
The model file names no subsystems; reactions are grouped by the subsystem or pathway that their identifiers have in BiGG, VMH, KEGG or MetaCyc, so a group may be only a fragment of its pathway.

- ATP + PAN <=> ADP + H+ + 4-phosphopantothenate in the cytosol. ATP:pantothenate 4'-phosphotransferase (EC 2.7.1.33), encoded by 33962_._5_._peg_._1530 or 33962_._5_._peg_._1530.
- CTP + L-Cysteine + 4-phosphopantothenate => PPi + CMP + 2 H+ + (R)-4'-Phosphopantothenoyl-L-cysteine in the cytosol. (R)-4'-Phosphopantothenate:L-cysteine ligase (EC 6.3.2.5), encoded by 33962_._5_._peg_._623.
- ATP + N-Pantothenoylcysteine <=> ADP + H+ + (R)-4'-Phosphopantothenoyl-L-cysteine in the cytosol. ATP:pantothenate 4'-phosphotransferase (EC 2.7.1.33), encoded by 33962_._5_._peg_._1530.
- H+ + (R)-4'-Phosphopantothenoyl-L-cysteine => CO2 + Phosphopantetheine in the cytosol. N-[(R)-4'-Phosphopantothenoyl]-L-cysteine carboxy-lyase (EC 4.1.1.36), encoded by 33962_._5_._peg_._623 and 33962_._5_._peg_._623.
- ATP + Phosphopantetheine <=> PPi + Dephospho-CoA in the cytosol. ATP:pantetheine-4'-phosphate adenylyltransferase (EC 2.7.7.3), encoded by 33962_._5_._peg_._2454.
- ATP + Pantetheine <=> ADP + H+ + Phosphopantetheine in the cytosol. ATP:pantothenate 4'-phosphotransferase (EC 2.7.1.33, 2.7.1.34), encoded by 33962_._5_._peg_._1530.
- 2 H+ + Phosphopantetheine + apo-ACP => H2O + ACP in the cytosol. [Acyl-carrier-protein] 4'-pantetheine-phosphohydrolase (EC 3.1.4.14), no gene assigned.
- ATP + L-Cysteine + 4-phosphopantothenate => PPi + AMP + 2 H+ + (R)-4'-Phosphopantothenoyl-L-cysteine in the cytosol. (R)-4'-Phosphopantothenate:L-cysteine ligase (EC 6.3.2.5, 6.3.2.51), encoded by 33962_._5_._peg_._623.
- NADP + Pantoate <=> NADPH + H+ + 2-Dehydropantoate in the cytosol. (R)-Pantoate:NADP+ 2-oxidoreductase (EC 1.1.1.169), encoded by (33962_._5_._peg_._1355 or 33962_._5_._peg_._2171 or 33962_._5_._peg_._2610) or (33962_._5_._peg_._1355 or 33962_._5_._peg_._2171 or 33962_._5_._peg_._2610).
- H2O + 3-Methyl-2-oxobutanoate + 5-10-Methylenetetrahydrofolate <=> Tetrahydrofolate + 2-Dehydropantoate in the cytosol. 5,10-Methylenetetrahydrofolate:3-methyl-2-oxobutanoate hydroxymethyltransferase (EC 2.1.2.11), encoded by 33962_._5_._peg_._2701.